Organism: Homo sapiens

Components:
- TRAF7 (E3 ubiquitin-protein ligase TRAF7, UniProt Q6Q0C0)
- RALYL (RNA-binding Raly-like protein, UniProt Q86SE5)
- WFIKKN1 (WAP, Kazal, immunoglobulin, Kunitz and NTR domain-containing protein 1, UniProt Q96NZ8)
- CYTH4 (Cytohesin-4, UniProt Q9UIA0)

hu.MAP: huMAP3_12135.1
Evidence: machine learning method evidence used in automatic assertion (ECO:0008004)

Complex: Predicted complex CYTH4-RALYL-TRAF7-WFIKKN1
Complex Portal accession: CPX-18088